L-arabinose degradation via L-ribulose in Asanoa ferruginea

Class: Carbohydrate degradation. Proteins placed by automatic annotation (unreviewed entries).

Sub-pathway: D-xylulose 5-phosphate from L-arabinose (bacterial route)
Step 1 of 3: L-arabinose isomerase (EC 5.3.1.4). Genes: araA (DFJ67_1869, A0A3D9ZER3), araA (DFJ67_6444, A0A3D9ZT22)
  beta-L-arabinopyranose = L-ribulose [RHEA:14821]
Step 2 of 3: ribulokinase (EC 2.7.1.16). Genes: araB (DFJ67_6442, A0A3D9ZTZ2)
  L-ribulose + ATP = L-ribulose 5-phosphate + ADP + H(+) [RHEA:22072]
  D-ribulose + ATP = D-ribulose 5-phosphate + ADP + H(+) [RHEA:17601]
